Organism: Xylaria hypoxylon. Proteins placed by automatic annotation (unreviewed entries).

Other members. Genes: E0Z10_g9981 (A0A4Z0Y4U1), E0Z10_g4133 (A0A4Z0YK15), E0Z10_g876 (A0A4Z0YVC8), E0Z10_g3240 (A0A4Z0Z406), E0Z10_g1730 (A0A4Z0Z5U9), E0Z10_g903 (A0A4Z0Z8E0), E0Z10_g318 (A0A4Z0ZHN0)

Pathway: xylan degradation (glycan degradation) in Xylaria hypoxylon.
